Organism: Iodobacter fluviatilis. Proteins placed by automatic annotation (unreviewed entries).

Sub-pathway: CMP-3-deoxy-D-manno-octulosonate from 3-deoxy-D-manno-octulosonate and CTP
Step 1 of 1: 3-deoxy-manno-octulosonate cytidylyltransferase (EC 2.7.7.38). Genes: kdsB (C1H71_03155, A0A7G3G5B8)
  3-deoxy-alpha-D-manno-oct-2-ulosonate + CTP = CMP-3-deoxy-beta-D-manno-octulosonate + diphosphate [RHEA:23448]

Pathway: CMP-3-deoxy-D-manno-octulosonate biosynthesis (nucleotide-sugar biosynthesis) in Iodobacter fluviatilis.
